Alanine, aspartate and glutamate metabolism - Mesoplasma florum W37
KEGG pathway mfw00250
Organism: Mesoplasma florum W37 (Prokaryotes > Bacteria > Mycoplasmatota > Mesoplasma)
Genes are placed on KEGG's reference pathway by orthology. The organism may not use every step.
Class: Metabolism > Amino acid metabolism

[Reactions]
L-Aspartate => N6-(1,2-Dicarboxyethyl)-AMP. GTP + IMP + L-Aspartate <=> GDP + Orthophosphate + N6-(1,2-Dicarboxyethyl)-AMP (R01135, EC 6.3.4.4). Catalysed by adenylosuccinate synthase: mflW37_0780.
N6-(1,2-Dicarboxyethyl)-AMP => Fumarate. N6-(1,2-Dicarboxyethyl)-AMP <=> Fumarate + AMP (R01083, EC 4.3.2.2). Catalysed by adenylosuccinate lyase: mflW37_0790.
